Carbohydrate-active enzymes of one genome, by CAZy family (locus or protein name [GenBank protein]).
Glycoside Hydrolases (GH) in 47 proteins; GlycosylTransferases (GT) in 44 proteins; Polysaccharide Lyases (PL) in 1 proteins; Carbohydrate Esterases (CE) in 6 proteins; Carbohydrate-Binding Modules (CBM) in 9 proteins

GH1
  DPQ29_05865 [AXG63672.1]
  DPQ29_04830 [AXG59967.1]
  DPQ29_25355 [AXG63609.1]
  DPQ29_12305 [AXG61325.1]
GH2
  DPQ29_18815 (LacZ) [AXG62467.1]
  DPQ29_03440 [AXG59725.1]
  DPQ29_11990 [AXG61269.1]
GH3
  DPQ29_08940 [AXG60717.1]
  DPQ29_15120 [AXG61794.1]
GH4
  DPQ29_11365 [AXG61156.1]
  DPQ29_22960 [AXG63190.1]
GH8
  DPQ29_00970 [AXG59277.1]
GH13
  DPQ29_21950 (TreC) [AXG63015.1]
  DPQ29_00720 [AXG59231.1]
  DPQ29_13185 [AXG61473.1]
  DPQ29_10340 [AXG60970.1]
GH19
  DPQ29_07130 [AXG60383.1]
GH23
  DPQ29_14235 [AXG61652.1]
  DPQ29_20925 [AXG62843.1]
  DPQ29_04480 [AXG59906.1]
  DPQ29_06615 [AXG60288.1]
GH23+CBM50+CBM50
  DPQ29_19730 [AXG62623.1]
GH24
  DPQ29_14845 [AXG61751.1]
  DPQ29_13620 [AXG61545.1]
GH25
  DPQ29_09095 [AXG60747.1]
GH31
  DPQ29_00235 [AXG59139.1]
  DPQ29_24430 [AXG63451.1]
GH32
  DPQ29_07775 [AXG60498.1]
  DPQ29_05550 [AXG60099.1]
GH33
  DPQ29_17235 [AXG62178.1]
GH37
  DPQ29_01050 (TreF) [AXG59290.1]
  DPQ29_14185 (TreA) [AXG61643.1]
GH63
  DPQ29_03420 [AXG59721.1]
GH65
  DPQ29_13150 [AXG61466.1]
GH73
  DPQ29_15250 (FlgJ) [AXG61820.1]
GH77
  DPQ29_01655 [AXG59402.1]
GH102
  DPQ29_05345 [AXG60059.1]
GH103
  DPQ29_05940 [AXG60173.1]
GH186
  DPQ29_15415 (MdoG) [AXG63751.1]
  DPQ29_12830 (MdoD) [AXG61408.1]
GHnc
  DPQ29_00725 [AXG59232.1]
  DPQ29_15170 [AXG61804.1]
GT2
  DPQ29_15535 (PgaC) [AXG61870.1]
  DPQ29_00470 [AXG59184.1]
  DPQ29_08265 [AXG60593.1]
  DPQ29_00435 [AXG59177.1]
  DPQ29_15410 [AXG61851.1]
  DPQ29_09420 [AXG60809.1]
  DPQ29_09315 [AXG60789.1]
  DPQ29_18765 [AXG62460.1]
  DPQ29_09295 [AXG60785.1]
GT2+GT25
  DPQ29_19420 [AXG62567.1]
GT4
  DPQ29_09405 (fragment) [AXG60806.1]
  DPQ29_09370 (WcaL) [AXG60800.1]
  DPQ29_00405 [AXG59171.1]
  DPQ29_09415 (fragment) [AXG60808.1]
  DPQ29_09340 (WcaI) [AXG60794.1]
GT5
  DPQ29_01550 [AXG59382.1]
GT8
  DPQ29_00415 [AXG59173.1]
  DPQ29_00430 [AXG59176.1]
  DPQ29_00420 [AXG59174.1]
GT9
  DPQ29_00450 [AXG59180.1]
  DPQ29_00400 [AXG59170.1]
  DPQ29_00445 [AXG59179.1]
GT19
  DPQ29_19880 [AXG62647.1]
GT20
  DPQ29_10505 [AXG60999.1]
GT26
  DPQ29_24985 [AXG63548.1]
GT28
  DPQ29_20395 (MurG) [AXG62742.1]
GT30
  DPQ29_00395 [AXG59169.1]
GT35
  DPQ29_01650 [AXG59401.1]
  DPQ29_01555 [AXG59383.1]
GT38
  DPQ29_04180 [AXG59863.1]
GT51
  DPQ29_06785 [AXG60320.1]
  DPQ29_20050 (MrcB) [AXG62679.1]
  DPQ29_02740 [AXG59601.1]
  DPQ29_01775 [AXG59424.1]
GT56
  DPQ29_24995 [AXG63550.1]
GT83
  DPQ29_08250 [AXG60590.1]
GT107+GT107
  DPQ29_04190 [AXG59865.1]
GT119
  DPQ29_20400 [AXG62743.1]
  DPQ29_17425 [AXG62209.1]
GT120
  DPQ29_24990 [AXG63549.1]
GT121
  DPQ29_00440 [AXG59178.1]
GT122
  DPQ29_09410 [AXG60807.1]
GTnc
  DPQ29_09305 (WcaC) [AXG60787.1]
PLnc
  DPQ29_07115 [AXG60380.1]
CE4+GH153
  DPQ29_15530 [AXG61869.1]
CE8
  DPQ29_16765 [AXG62097.1]
CE9
  DPQ29_03125 (NagA) [AXG59669.1]
  DPQ29_17260 [AXG62183.1]
CE11
  DPQ29_20365 (LpxC) [AXG62736.1]
CEnc
  DPQ29_21390 [AXG63801.1]
CBM5+CBM5+CBM5+CBM5+CBM5+GH18
  DPQ29_02055 [AXG59478.1]
CBM34+GH13
  DPQ29_18560 [AXG62423.1]
CBM48+GH13
  DPQ29_01540 [AXG59380.1]
  DPQ29_01535 [AXG59379.1]
CBM50
  DPQ29_10700 [AXG61033.1]
  DPQ29_06145 [AXG60209.1]
  DPQ29_05020 [AXG60004.1]
  DPQ29_05710 [AXG60130.1]

The entry described above is Escherichia coli MCJCHV-1.